Purine biosynthesis in Desulfobacca acetoxidans DSM 11109

Genome GCF_000195295.1 (Thermodesulfobacteriota); 15 of 20 orthologous groups present.

- PurF, Glutamine phosphoribosylpyrophosphate amidotransferase (COG0034; EC 2.4.2.14): DESAC_RS02580 (WP_013705518.1, 479 aa), DESAC_RS10680 (WP_013707086.1, 458 aa)
  5-phospho-beta-D-ribosylamine + L-glutamate + diphosphate = 5-phospho-alpha-D-ribose 1-diphosphate + L-glutamine + H2O
- PurD, Phosphoribosylamine-glycine ligase (COG0151; EC 6.3.4.13): DESAC_RS07745 (WP_013706520.1, 500 aa)
  5-phospho-beta-D-ribosylamine + glycine + ATP = N(1)-(5-phospho-beta-D-ribosyl)glycinamide + ADP + phosphate + H(+)
- PurN, Folate-dependent phosphoribosylglycinamide formyltransferase (COG0299; EC 2.1.2.2): DESAC_RS01290 (WP_013705267.1, 302 aa)
  N(1)-(5-phospho-beta-D-ribosyl)glycinamide + (6R)-10-formyltetrahydrofolate = N(2)-formyl-N(1)-(5-phospho-beta-D-ribosyl)glycinamide + (6S)-5,6,7,8-tetrahydrofolate + H(+)
- PurL1, Phosphoribosylformylglycinamidine (FGAM) synthase, synthetase domain (COG0046; EC 6.3.5.3): DESAC_RS06530 (WP_013706281.1, 993 aa)
  N(2)-formyl-N(1)-(5-phospho-beta-D-ribosyl)glycinamide + L-glutamine + ATP + H2O = 2-formamido-N(1)-(5-O-phospho-beta-D-ribosyl)acetamidine + L-glutamate + ADP + phosphate + H(+)
- PurL2, Phosphoribosylformylglycinamidine (FGAM) synthase, glutamine amidotransferase domain (COG0047; EC 6.3.5.3): DESAC_RS09285 (WP_013706809.1, 273 aa)
  N(2)-formyl-N(1)-(5-phospho-beta-D-ribosyl)glycinamide + L-glutamine + ATP + H2O = 2-formamido-N(1)-(5-O-phospho-beta-D-ribosyl)acetamidine + L-glutamate + ADP + phosphate + H(+)
- PurS, Phosphoribosylformylglycinamidine (FGAM) synthase, PurS subunit (COG1828; EC 6.3.5.3): DESAC_RS06530 (WP_013706281.1, 993 aa)
  N(2)-formyl-N(1)-(5-phospho-beta-D-ribosyl)glycinamide + L-glutamine + ATP + H2O = 2-formamido-N(1)-(5-O-phospho-beta-D-ribosyl)acetamidine + L-glutamate + ADP + phosphate + H(+)
- PurM, Phosphoribosylaminoimidazole (AIR) synthetase (COG0150; EC 6.3.3.1): DESAC_RS01335 (WP_013705276.1, 345 aa)
  2-formamido-N(1)-(5-O-phospho-beta-D-ribosyl)acetamidine + ATP = 5-amino-1-(5-phospho-beta-D-ribosyl)imidazole + ADP + phosphate + H(+)
- PurE, Phosphoribosylcarboxyaminoimidazole (NCAIR) mutase (COG0041; EC 5.4.99.18): DESAC_RS01405 (WP_013705289.1, 175 aa)
  5-carboxyamino-1-(5-phospho-D-ribosyl)imidazole + H(+) = 5-amino-1-(5-phospho-D-ribosyl)imidazole-4-carboxylate
- PurC, Phosphoribosylaminoimidazole-succinocarboxamide (SAICAR) synthase (COG0152; EC 6.3.2.6): DESAC_RS10230 (WP_052302001.1, 296 aa)
  5-amino-1-(5-phospho-D-ribosyl)imidazole-4-carboxylate + L-aspartate + ATP = (2S)-2-[5-amino-1-(5-phospho-beta-D-ribosyl)imidazole-4-carboxamido]succinate + ADP + phosphate + 2 H(+)
- PurB, Adenylosuccinate lyase (COG0015; EC 4.3.2.2): DESAC_RS10640 (WP_013707078.1, 432 aa)
  (1) N(6)-(1,2-dicarboxyethyl)-AMP = fumarate + AMP. (2) (2S)-2-[5-amino-1-(5-phospho-beta-D-ribosyl)imidazole-4-carboxamido]succinate = 5-amino-1-(5-phospho-beta-D-ribosyl)imidazole-4-carboxamide + fumarate
- PurH, Phosphoribosylaminoimidazolecarboxamide formyltransferase (AICAR transformylase) (COG0138; EC 2.1.2.3): DESAC_RS07735 (WP_013706518.1, 199 aa), DESAC_RS12785 (WP_013707494.1, 429 aa)
  (6R)-10-formyltetrahydrofolate + 5-amino-1-(5-phospho-beta-D-ribosyl)imidazole-4-carboxamide = 5-formamido-1-(5-phospho-D-ribosyl)imidazole-4-carboxamide + (6S)-5,6,7,8-tetrahydrofolate
- PurA, Adenylosuccinate synthase (COG0104; EC 6.3.4.4): DESAC_RS00890 (WP_258164922.1, 459 aa)
  IMP + L-aspartate + GTP = N(6)-(1,2-dicarboxyethyl)-AMP + GDP + phosphate + 2 H(+)
- GuaB, IMP dehydrogenase/GMP reductase (COG0516; EC 1.1.1.205): DESAC_RS03260 (WP_013705652.1, 487 aa)
  IMP + NAD(+) + H2O = XMP + NADH + H(+)
- GuaA1, GMP synthase, glutamine amidotransferase domain (COG0518; EC 6.3.5.2): DESAC_RS10245 (WP_013706996.1, 231 aa), DESAC_RS10650 (WP_013707080.1, 515 aa)
  XMP + L-glutamine + ATP + H2O = GMP + L-glutamate + AMP + diphosphate + 2 H(+)
- GuaA2, GMP synthase, PP-ATPase domain/subunit (COG0519; EC 6.3.5.2): DESAC_RS10650 (WP_013707080.1, 515 aa)
  XMP + L-glutamine + ATP + H2O = GMP + L-glutamate + AMP + diphosphate + 2 H(+)
Not found in this genome: PurT (COG0027), PurU (COG0788), PurK (COG0026), PurP (COG1759), PurO (COG3363)
